One subsystem of EMBL GEMs Aneurinibacillus tyrosinisolvens LL 002, a genome-scale metabolic model of Aneurinibacillus tyrosinisolvens LL 002: 4 reactions and 4 genes.
The model file names no subsystems; reactions are grouped by the subsystem or pathway that their identifiers have in BiGG, VMH, KEGG or MetaCyc, so a group may be only a fragment of its pathway.

reaction | equation | compartment | EC | gene rule | PMID
Nicotinamide ribonucleotide phosphohydrolase | H2O + NMN → Phosphate + N Ribosylnicotinamide C11H15N2O5 | cytosol | 3.1.3.5 | WP_047150476.1 | -
Purine nucleoside phosphorylase | Phosphate + N Ribosylnicotinamide C11H15N2O5 ⇌ H+ + Nicotinamide + Alpha-D-Ribose 1-phosphate | cytosol | 2.4.2.1 | WP_047151958.1 or WP_047151959.1 or WP_047153798.1 | -
Nucleotide phosphatase | H+ + Nicotinate + Alpha-D-Ribose 1-phosphate → Phosphate + Nicotinate D-ribonucleoside | cytosol | 2.4.2.1 | WP_047151959.1 | -
Nicotinate D-ribonucleotide synthase (ATP) | ATP + Nicotinate D-ribonucleoside → ADP + H+ + Nicotinate D-ribonucleotide | cytosol | 2.7.1.173 | WP_047150476.1 | -

Subsystem: NAD Metabolism